Organism: Liparis tanakae. Proteins placed by automatic annotation (unreviewed entries).

Member: tetrahydrofolate synthase (EC 6.3.2.17). Genes: FPGS_1 (EYF80_053512, A0A4Z2F5A1)
  (6S)-5,6,7,8-tetrahydrofolyl-(gamma-L-Glu)(n) + L-glutamate + ATP = (6S)-5,6,7,8-tetrahydrofolyl-(gamma-L-Glu)(n+1) + ADP + phosphate + H(+) [RHEA:10580]

Pathway: tetrahydrofolylpolyglutamate biosynthesis (cofactor biosynthesis) in Liparis tanakae.
